A KEGG organism pathway
Organism: Yersinia frederiksenii (Prokaryotes > Bacteria > Enterobacteria > Yersinia)
Genes are placed on KEGG's reference pathway by orthology. The organism may not use every step.

Reactions:
Palmitoyl-CoA => Hexadecanoic acid. Palmitoyl-CoA + H2O <=> CoA + Hexadecanoic acid (R01274, EC 3.1.2.2, 3.1.2.20, 3.1.2.-). Catalysed by acyl-CoA thioesterase I: AW19_2032; acyl-CoA thioesterase II: tesB (AW19_2083); acyl-CoA thioesterase: AW19_1126.

The pathway described above: Biosynthesis of unsaturated fatty acids - Yersinia frederiksenii
KEGG pathway yfr01040
Class: Metabolism > Lipid metabolism
